Ribosome biogenesis in eukaryotes - Myotis daubentonii (Daubenton's bat)
KEGG pathway mdt03008
Organism: Myotis daubentonii (Daubenton's bat) (Eukaryotes > Animals > Mammals > Chiroptera)
Genes are placed on KEGG's reference pathway by orthology. The organism may not use every step.
Class: Genetic Information Processing > Translation

Genes
- POP1 (132219686): ribonuclease P/MRP protein subunit POP1 [K01164; EC 3.1.26.5]
- 132234015: 18S ribosomal RNA [K01979]
- 132234017: 18S ribosomal RNA [K01979]
- 132233895: 5.8S ribosomal RNA [K01986]
- CSNK2A2 (132217528): casein kinase II subunit alpha' isoform X1 [K03097; EC 2.7.11.1]
- 132230105: casein kinase II subunit alpha [K03097; EC 2.7.11.1]
- CSNK2A1 (132239469): casein kinase II subunit alpha [K03097; EC 2.7.11.1]
- CSNK2B (132237714): casein kinase II subunit beta [K03115]
- EIF6 (132239554): translation initiation factor 6 [K03264]
- POP5 (132221792): ribonuclease P/MRP protein subunit POP5 [K03537; EC 3.1.26.5]
- POP4 (132217633): ribonuclease P protein subunit POP4 [K03538; EC 3.1.26.5]
- RPP30 (132214991): ribonuclease P/MRP protein subunit RPP1 [K03539; EC 3.1.26.5]
- 132222382: ribonuclease P/MRP protein subunit RPP1 [K03539; EC 3.1.26.5]
- DROSHA (132233664): (RefSeq) ribonuclease 3 isoform X1 [K03685; EC 3.1.26.3]
- 132213240: nucleolar GTP-binding protein [K06943]
- GTPBP4 (132215178): nucleolar GTP-binding protein [K06943]
- RIOK1 (132230696): RIO kinase 1 [K07178; EC 2.7.11.1]
- RIOK2 (132233398): RIO kinase 2 [K07179; EC 2.7.11.1]
- NMD3 (132230074): 60S ribosomal export protein NMD3 [K07562]
- RAN (132222305): (RefSeq) GTP-binding nuclear protein Ran [K07936]
- RCL1 (132211937): RNA 3'-terminal phosphate cyclase-like protein [K11108]
- GAR1 (132214812): H/ACA ribonucleoprotein complex subunit 1 [K11128]
- NHP2 (132235564): H/ACA ribonucleoprotein complex subunit 2 [K11129]
- NOP10 (132239446): H/ACA ribonucleoprotein complex subunit 3 [K11130]
- DKC1 (132223814): H/ACA ribonucleoprotein complex subunit 4 [K11131; EC 5.4.99.-]
- NOB1 (132217406): RNA-binding protein NOB1 [K11883]
- XRN1 (132230600): (RefSeq) 5'-3' exoribonuclease 1 isoform X1 [K12618; EC 3.1.13.-]
- XRN2 (132239298): (RefSeq) 5'-3' exoribonuclease 2 isoform X1 [K12619; EC 3.1.13.-]
- SNU13 (132225844): U4/U6 small nuclear ribonucleoprotein SNU13 [K12845]
- REXO2 (132240531): (RefSeq) oligoribonuclease, mitochondrial [K13288; EC 3.1.-.-]
- 132223495: nuclear RNA export factor 2-like [K14284]
- NXF3 (132223496): (RefSeq) LOW QUALITY PROTEIN: nuclear RNA export factor 3 [K14284]
- 132223501: LOW QUALITY PROTEIN: nuclear RNA export factor 2-like [K14284]
- 132223503: LOW QUALITY PROTEIN: nuclear RNA export factor 2-like [K14284]
- 132223504: nuclear RNA export factor 2-like [K14284]
- 132236614: LOW QUALITY PROTEIN: nuclear RNA export factor 2-like [K14284]
- NXF1 (132241517): (RefSeq) nuclear RNA export factor 1 isoform X1 [K14284]
- 132220778: NTF2-related export protein 1 [K14285]
- NXT2 (132225213): (RefSeq) NTF2-related export protein 2 isoform X1 [K14285]
- NXT1 (132239292): (RefSeq) NTF2-related export protein 1 [K14285]
- 132242222: NTF2-related export protein 1-like [K14285]
- XPO1 (132213316): (RefSeq) exportin-1 isoform X1 [K14290]
- NAT10 (132241275): N-acetyltransferase 10 [K14521; EC 2.3.1.-]
- RPP25L (132212090): ribonucleases P/MRP protein subunit RPP25 [K14525; EC 3.1.26.5]
- RPP25 (132226229): ribonucleases P/MRP protein subunit RPP25 [K14525; EC 3.1.26.5]
- POP7 (132233257): ribonuclease P/MRP protein subunit RPP20 [K14527; EC 3.1.26.5]
- RPP40 (132230684): ribonucleases P/MRP protein subunit RPP40 [K14530; EC 3.1.26.5]
- EFL1 (132222762): ribosome assembly protein 1 [K14536; EC 3.6.5.-]
- 132218437: nuclear GTP-binding protein [K14537]
- GNL2 (132231295): nuclear GTP-binding protein [K14537]
- GNL3 (132215308): nuclear GTP-binding protein [K14538]
- GNL3L (132224490): nuclear GTP-binding protein [K14538]
- LSG1 (132230255): large subunit GTPase 1 [K14539; EC 3.6.1.-]
- NOL6 (132212072): U3 small nucleolar RNA-associated protein 22 [K14544]
- RRP7A (132226910): ribosomal RNA-processing protein 7 [K14545]
- WDR43 (132213503): U3 small nucleolar RNA-associated protein 5 [K14546]
- UTP4 (132217419): U3 small nucleolar RNA-associated protein 4 [K14548]
- UTP15 (132233534): U3 small nucleolar RNA-associated protein 15 [K14549]
- HEATR1 (132222438): U3 small nucleolar RNA-associated protein 10 [K14550]
- WDR75 (132238038): NET1-associated nuclear protein 1 (U3 small nucleolar RNA-associated protein 17) [K14552]
- UTP18 (132218810): U3 small nucleolar RNA-associated protein 18 [K14553]
- WDR36 (132233369): U3 small nucleolar RNA-associated protein 21 [K14554]
- TBL3 (132232921): U3 small nucleolar RNA-associated protein 13 [K14555]
- WDR3 (132220553): U3 small nucleolar RNA-associated protein 12 [K14556]
- UTP6 (132218347): U3 small nucleolar RNA-associated protein 6 [K14557]
- PWP2 (132229932): periodic tryptophan protein 2 [K14558]
- MPHOSPH10 (132222985): U3 small nucleolar RNA-associated protein MPP10 [K14559]
- IMP3 (132211865): U3 small nucleolar ribonucleoprotein protein IMP3 [K14560]
- IMP4 (132228264): U3 small nucleolar ribonucleoprotein protein IMP4 [K14561]
- FBL (132216895): rRNA 2'-O-methyltransferase fibrillarin [K14563; EC 2.1.1.-]
- FBLL1 (132235940): rRNA 2'-O-methyltransferase fibrillarin [K14563; EC 2.1.1.-]
- NOP56 (132239431): nucleolar protein 56 [K14564]
- NOP58 (132238133): nucleolar protein 58 [K14565]
- 132212237: U3 small nucleolar RNA-associated protein 14 [K14567]
- UTP14A (132225023): U3 small nucleolar RNA-associated protein 14 [K14567]
- BMS1 (132214758): ribosome biogenesis protein BMS1 [K14569]
- 132213698: LOW QUALITY PROTEIN: RNA exonuclease 1 homolog [K14570; EC 3.1.-.-]
- 132222156: RNA exonuclease 1 homolog [K14570; EC 3.1.-.-]
- NVL (132222602): ribosome biogenesis ATPase [K14571]
- MDN1 (132237077): midasin [K14572]
- RBM28 (132242726): nucleolar protein 4 [K14573]
- 132230779: ribosome maturation protein SDO1 [K14574]
- SBDS (132233161): ribosome maturation protein SDO1 [K14574]
- AFG2A (132235552): ATPase family gene 2 protein homolog A [K14575]
- 132240903: ATPase family gene 2 protein homolog A [K14575]
- AK6 (132233568): adenylate kinase [K18532; EC 2.7.4.3]
- 132234902: adenylate kinase [K18532; EC 2.7.4.3]
